EMBL GEMs Pseudoruegeria marinistellae SF 16: Glycine, serine, alanine, and threonine metabolism
Organism: Pseudoruegeria marinistellae SF 16
4 reactions and 4 genes.
The model file names no subsystems; reactions are grouped by the subsystem or pathway that their identifiers have in BiGG, VMH, KEGG or MetaCyc, so a group may be only a fragment of its pathway.

reaction | equation | compartment | EC | gene rule | PMID
Glycine C acetyltransferase  irreversible | L-2-Amino-3-oxobutanoate + CoA -> Acetyl-CoA + Glycine | cytosol | 2.3.1.37 | WP_068116219.1 | -
HSDx | L-Homoserine + NAD+ <-> L-Aspartate 4-semialdehyde + H+ + NADH | cytosol | 1.1.1.3 | WP_068114492.1 | -
L-allo-Threonine Aldolase | L-Allo-threonine -> Acetaldehyde + Glycine | cytosol | 4.1.2.5 | WP_068115589.1 or WP_068119182.1 | -
Threonine aldolase | L-Threonine -> Acetaldehyde + Glycine | cytosol | 4.1.2.5 | WP_068115589.1 or WP_068119182.1 | -